MapMan bin: Vesicle trafficking > post-Golgi trafficking > clathrin coated vesicle (CCV) machinery > AP-2 cargo adaptor complex > large subunit alpha (AP2A)
Species: Miscanthus sinensis
Database: MapMan bin assignment (PLAZA 5.0)
Identifier: 22.3.1.3.1
Parent bin: Vesicle trafficking > post-Golgi trafficking > clathrin coated vesicle (CCV) machinery > AP-2 cargo adaptor complex

Genes assigned to this bin (2):
- Misin01G518700
- Misin02G508500
